One carbon pool by folate - Haemophilus ducreyi
KEGG pathway hdu00670
Organism: Haemophilus ducreyi (Prokaryotes > Bacteria > other Gammaproteobacteria > Haemophilus)
Genes are placed on KEGG's reference pathway by orthology. The organism may not use every step.
Class: Metabolism > Metabolism of cofactors and vitamins

C1-unit interconversion, prokaryotes (module M00140, partly present):
1) Tetrahydrofolate <=> 5,10-Methylenetetrahydrofolate. Reaction R00945. No gene is listed for this step.
2) 5,10-Methylenetetrahydrofolate <=> 5,10-Methenyltetrahydrofolate. 5,10-Methylenetetrahydrofolate + NADP+ <=> 5,10-Methenyltetrahydrofolate + NADPH (R01220, EC 1.5.1.5). Catalysed by methylenetetrahydrofolate dehydrogenase (NADP+) / methenyltetrahydrofolate cyclohydrolase: folD (HD_1108).
3) 5,10-Methenyltetrahydrofolate <=> 10-Formyltetrahydrofolate. 5,10-Methenyltetrahydrofolate + H2O <=> 10-Formyltetrahydrofolate + H+ (R01655, EC 3.5.4.9). Catalysed by methylenetetrahydrofolate dehydrogenase (NADP+) / methenyltetrahydrofolate cyclohydrolase: folD.
4) 10-Formyltetrahydrofolate <=> Tetrahydrofolate. Tetrahydrofolate + Formate + ATP <=> ADP + Orthophosphate + 10-Formyltetrahydrofolate (R00943, EC 6.3.4.3). Catalysed by formate--tetrahydrofolate ligase: fhs (HD_1282).

Further reactions:
  L-Methionine => S-Adenosyl-L-methionine. Orthophosphate + Diphosphate + S-Adenosyl-L-methionine <=> ATP + L-Methionine + H2O (R00177, EC 2.5.1.6). Catalysed by S-adenosylmethionine synthetase: metK (HD_0569).
  5,10-Methylenetetrahydrofolate <=> Dihydrofolate. dUMP + 5,10-Methylenetetrahydrofolate <=> Dihydrofolate + dTMP (R02101, EC 2.1.1.45). Catalysed by thymidylate synthase: thyA (HD_1005).
  Dihydrofolate <=> Tetrahydrofolate. Tetrahydrofolate + NAD+ <=> Dihydrofolate + NADH + H+ (R00936, EC 1.5.1.3). Catalysed by dihydrofolate reductase: folA (HD_1118).
  Dihydrofolate <=> Tetrahydrofolate. Tetrahydrofolate + NADP+ <=> Dihydrofolate + NADPH + H+ (R00939, EC 1.5.1.3). Catalysed by dihydrofolate reductase: folA.
  10-Formyltetrahydrofolate <=> Tetrahydrofolate. 10-Formyltetrahydrofolate + 1-(5'-Phosphoribosyl)-5-amino-4-imidazolecarboxamide <=> Tetrahydrofolate + 1-(5'-Phosphoribosyl)-5-formamido-4-imidazolecarboxamide (R04560, EC 2.1.2.3). Catalysed by phosphoribosylaminoimidazolecarboxamide formyltransferase / IMP cyclohydrolase: purH (HD_1703).
  Folate => Tetrahydrofolate. Tetrahydrofolate + 2 NAD+ <=> Folate + 2 NADH + 2 H+ (R00937, EC 1.5.1.3). Catalysed by dihydrofolate reductase: folA.
  Folate => Tetrahydrofolate. Tetrahydrofolate + 2 NADP+ <=> Folate + 2 NADPH + 2 H+ (R00940, EC 1.5.1.3). Catalysed by dihydrofolate reductase: folA.
  Folate <=> Dihydrofolate. Dihydrofolate + NAD+ <=> Folate + NADH + H+ (R02235, EC 1.5.1.3). Catalysed by dihydrofolate reductase: folA.
  Folate <=> Dihydrofolate. Dihydrofolate + NADP+ <=> Folate + NADPH + H+ (R02236, EC 1.5.1.3). Catalysed by dihydrofolate reductase: folA.

Other genes on the map:
  lpdA (HD_1623): dihydrolipoamide dehydrogenase [K00382; EC 1.8.1.4]

Modules complete in this genome:
  Tetrahydrofolate biosynthesis, GTP => THF (M00126)
